One subsystem of EMBL GEMs Actinomadura macra NBRC 14102, a genome-scale metabolic model of Actinomadura macra NBRC 14102: 13 reactions and 9 genes.
The model file names no subsystems; reactions are grouped by the subsystem or pathway that their identifiers have in BiGG, VMH, KEGG or MetaCyc, so a group may be only a fragment of its pathway.

1. Glycolaldehyde dehydrogenase, EC 1.2.1.21
   Glycolaldehyde + H2O + NAD+ -> Glycolate + 2 H+ + NADH  (cytosol)
   Genes: WP_067458457.1

2. 2-amino-4-hydroxy-6-hydroxymethyldihydropteridine diphosphokinase
   ATP + 2 Amino 4 hydroxy 6 hydroxymethyl 7 8 dihydropteridine -> AMP + H+ + 2 Amino 4 hydroxy 6 hydroxymethyl 7 8 dihydropteridine diphosphate  (cytosol)
   Genes: WP_067467024.1

3. Dihydropteroate synthase, EC 2.5.1.15
   4-Aminobenzoate + 2 Amino 4 hydroxy 6 hydroxymethyl 7 8 dihydropteridine diphosphate -> Dihydropteroate + Diphosphate  (cytosol)
   Genes: WP_067467024.1 or WP_067469078.1 or WP_084265894.1

4. Methylenetetrahydrofolate dehydrogenase (NADP), EC 1.5.1.5
   5,10-Methylenetetrahydrofolate + NADP+ <-> 5,10-Methenyltetrahydrofolate + NADPH  (cytosol)
   Genes: WP_067454347.1

5. Methenyltetrahydrofolate cyclohydrolase, EC 3.5.4.9
   H2O + 5,10-Methenyltetrahydrofolate <-> 10-Formyltetrahydrofolate + H+  (cytosol)
   Genes: WP_067454347.1

6. Formyltetrahydrofolate deformylase, EC 3.5.1.10
   10-Formyltetrahydrofolate + H2O -> Formate + H+ + 5,6,7,8-Tetrahydrofolate  (cytosol)
   Genes: WP_067452863.1

7. Tetrahydrofolate aminomethyltransferase, EC 2.1.2.10
   H2O + 5,10-Methenyltetrahydrofolate -> 5-Formyltetrahydrofolate + H+  (cytosol)
   Genes: WP_067465440.1

8. Aminomethyltransferase, EC 2.1.2.10
   5-Formyltetrahydrofolate + H+ -> H2O + 5,10-Methenyltetrahydrofolate  (cytosol)
   Genes: WP_084265019.1

9. 5 formethyltetrahydrofolate cyclo ligase, EC 6.3.3.2
   5-Formyltetrahydrofolate + ATP -> ADP + 5,10-Methenyltetrahydrofolate + Phosphate  (cytosol)
   Genes: WP_084265019.1

10. Methylenetetrahydrofolate dehydrogenase  NAD, EC 1.5.1.15
   5,10-Methylenetetrahydrofolate + NAD+ -> 5,10-Methenyltetrahydrofolate + NADH  (cytosol)
   Genes: WP_067454347.1

11. 5,10-methylenetetrahydrofolate reductase (NADH), EC 1.5.1.20
   2 H+ + 5,10-Methylenetetrahydrofolate + NADH -> 5-Methyltetrahydrofolate + NAD+  (cytosol)
   Genes: WP_067463099.1

12. 5,10-methylenetetrahydrofolate reductase (NADH), EC 1.5.1.20
   H+ + 5,10-Methylenetetrahydrofolate + NADH -> 5-Methyltetrahydrofolate + NAD+  (cytosol)
   Genes: WP_067463099.1

13. 5 10 methylenetetrahydrofolatereductase  NADPH, EC 1.5.1.20
   2 H+ + 5,10-Methylenetetrahydrofolate + NADPH -> 5-Methyltetrahydrofolate + NADP+  (cytosol)
   Genes: WP_067463099.1

Subsystem: Folate Metabolism